A KEGG organism pathway
Organism: Streptomyces griseorubiginosus (Prokaryotes > Bacteria > Actinomycetota > Streptomyces)
Projected from a reference pathway through KEGG orthologs, so not all of it need apply to this organism.

Reactions
* Trinitrotoluene => 4-Hydroxylamino-2,6-dinitrotoluene. Trinitrotoluene + 2 NADPH + 2 H+ <=> 4-Hydroxylamino-2,6-dinitrotoluene + 2 NADP+ + H2O (R08014, EC 1.-.-.-). Catalysed by N-ethylmaleimide reductase: nemA (DWG14_07476).
* Trinitrotoluene => 4-Hydroxylamino-2,6-dinitrotoluene. Trinitrotoluene + 2 NADH + 2 H+ <=> 4-Hydroxylamino-2,6-dinitrotoluene + 2 NAD+ + H2O (R08017, EC 1.-.-.-). Catalysed by N-ethylmaleimide reductase: nemA.
* Trinitrotoluene => 2-Hydroxylamino-4,6-dinitrotoluene. Trinitrotoluene + 2 NADH + 2 H+ <=> 2-Hydroxylamino-4,6-dinitrotoluene + 2 NAD+ + H2O (R08042, EC 1.-.-.-). Catalysed by N-ethylmaleimide reductase: nemA.

This pathway is Nitrotoluene degradation - Streptomyces griseorubiginosus.
KEGG pathway sge00633
Class: Metabolism > Xenobiotics biodegradation and metabolism
